2-deoxy-D-ribose 1-phosphate degradation in Desulfitobacterium chlororespirans DSM 11544

Class: Carbohydrate degradation. Proteins placed by automatic annotation (unreviewed entries).

Sub-pathway: D-glyceraldehyde 3-phosphate and acetaldehyde from 2-deoxy-alpha-D-ribose 1-phosphate
Step 2 of 2: deoxyribose-phosphate aldolase (EC 4.1.2.4). Genes: deoC (SAMN02745215_04573, A0A1M7USY8)
  2-deoxy-D-ribose 5-phosphate = D-glyceraldehyde 3-phosphate + acetaldehyde [RHEA:12821]
